# External stimuli response > pathogen

Organism: Durio zibethinus
Source: MapMan bin assignment (PLAZA 5.0)

External stimuli response > pathogen > pattern-triggered immunity (PTI) network (48):
Duzib068G1153, Duzib084G0520, Duzib084G0626, Duzib093G0011, Duzib093G0194, Duzib093G0312, Duzib093G0507, Duzib093G1787, Duzib106G0078, Duzib106G0705, Duzib106G0739, Duzib106G1202, Duzib106G1779, Duzib114G0200, Duzib114G0780, Duzib116G0182, Duzib116G0549, Duzib116G0734, Duzib128G0370, Duzib128G0842, Duzib128G1680, Duzib132G0020, Duzib132G0140, Duzib132G0313, Duzib132G0540,
Duzib132G0990, Duzib132G1088, Duzib132G1213, Duzib133G0815, Duzib147G0046, Duzib150G0312, Duzib150G0330, Duzib151G0307, Duzib168G1273, Duzib168G1516, Duzib170G0899, Duzib170G1112, Duzib177G1196, Duzib205G0530, Duzib211G0036, Duzib211G0609, Duzib212G0150, Duzib235G0242, Duzib235G1536, Duzib248G0004, Duzib248G0108, Duzib248G0182, Duzib251G0015

External stimuli response > pathogen > effector-triggered immunity (ETI) network (77):
Duzib268G0652, Duzib212G0801, Duzib213G0057, Duzib150G0633, Duzib128G1489, Duzib268G1112, Duzib211G0632, Duzib213G0331, Duzib168G1952, Duzib041G0187, Duzib068G0327, Duzib133G1198, Duzib160G0832, Duzib170G0757, Duzib205G1206, Duzib160G0025, Duzib192G0729, Duzib133G0883, Duzib268G0623, Duzib068G1417, Duzib268G0430, Duzib268G1381, Duzib268G0999, Duzib160G0713, Duzib133G0352,
Duzib168G1139, Duzib093G1494, Duzib264G0890, Duzib212G0923, Duzib128G1817, Duzib160G0772, Duzib235G0675, Duzib147G1638, Duzib211G0251, Duzib138G1285, Duzib138G0625, Duzib211G0360, Duzib213G0318, Duzib177G0826, Duzib213G0836, Duzib168G2011, Duzib211G0452, Duzib213G0145, Duzib264G0020, Duzib128G0109, Duzib187G1406, Duzib264G0157, Duzib268G1891, Duzib128G0099, Duzib133G1090,
Duzib213G0877, Duzib187G1005, Duzib213G0394, Duzib133G0064, Duzib213G0251, Duzib212G0595, Duzib268G1448, Duzib268G0232, Duzib177G0472, Duzib133G0067, Duzib268G1802, Duzib138G1592, Duzib235G0519, Duzib168G1923, Duzib268G0041, Duzib211G0504, Duzib212G0049, Duzib211G0497, Duzib268G0884, Duzib187G0403, Duzib212G0100, Duzib150G0498, Duzib268G1199, Duzib212G0136, Duzib268G1757,
Duzib264G1224, Duzib187G1683

External stimuli response > pathogen > defense mechanisms (57):
- Duzib128G1163
- Duzib268G0639
- Duzib248G1477
- Duzib106G1032
- Duzib106G1437
- Duzib150G1300
- Duzib084G0222
- Duzib168G1475
- Duzib268G0537
- Duzib205G1740
- Duzib106G1655
- Duzib093G1729
- Duzib128G1342
- Duzib168G2042
- Duzib068G1038
- Duzib248G1325
- Duzib205G1531
- Duzib106G0159
- Duzib192G1064
- Duzib235G0124
- Duzib187G1920
- Duzib213G0741
- Duzib235G0611
- Duzib205G0883
- Duzib106G0139
- Duzib168G0414
- Duzib084G0932
- Duzib248G1505
- Duzib170G1084
- Duzib177G1091
- Duzib251G0759
- Duzib248G0383
- Duzib150G1403
- Duzib168G0190
- Duzib248G0917
- Duzib128G2062
- Duzib093G2128
- Duzib168G2341
- Duzib093G1095
- Duzib170G0957
- Duzib114G0350
- Duzib068G0082
- Duzib251G0835
- Duzib168G0317
- Duzib187G1196
- Duzib168G1451
- Duzib114G0524
- Duzib168G0152
- Duzib128G1265
- Duzib093G0380
- Duzib106G1811
- Duzib248G0746
- Duzib160G0232
- Duzib150G1652
- Duzib268G0580
- Duzib093G0402
- Duzib132G0221

Identifier: 26.9
Parent bin: External stimuli response
Child terms with annotated genes: External stimuli response > pathogen > pattern-triggered immunity (PTI) network (48); External stimuli response > pathogen > effector-triggered immunity (ETI) network (77); External stimuli response > pathogen > defense mechanisms (57)
